A KEGG organism pathway
Organism: Pelodictyon luteolum (Prokaryotes > Bacteria > Chlorobiota > Pelodictyon)
The steps and any description are KEGG's general ones. This genome's genes are matched to them by orthology.

Reaction sequence 1:
1. D-Fructose 6-phosphate <=> D-Mannose 6-phosphate. D-Mannose 6-phosphate <=> D-Fructose 6-phosphate (R00772, EC 5.3.1.8). Catalysed by mannose-1-phosphate guanylyltransferase / mannose-6-phosphate isomerase: Plut_0421.
2. D-Mannose 6-phosphate <=> D-Mannose 1-phosphate (R01818, EC 5.4.2.8). Catalysed by phosphomannomutase: Plut_1760.
3. D-Mannose 1-phosphate => GDP-mannose. GTP + D-Mannose 1-phosphate <=> Diphosphate + GDP-mannose (R00885, EC 2.7.7.13). Catalysed by mannose-1-phosphate guanylyltransferase: Plut_2007; mannose-1-phosphate guanylyltransferase: Plut_0210; mannose-1-phosphate guanylyltransferase / mannose-6-phosphate isomerase: Plut_0421.

Reaction sequence 2:
1. GDP-mannose => GDP-4-dehydro-6-deoxy-D-mannose. GDP-mannose <=> GDP-4-dehydro-6-deoxy-D-mannose + H2O (R00888, EC 4.2.1.47). Catalysed by GDPmannose 4,6-dehydratase: Plut_1863.
2. GDP-4-dehydro-6-deoxy-D-mannose => GDP-L-fucose. GDP-L-fucose + NADP+ <=> GDP-4-dehydro-6-deoxy-D-mannose + NADPH + H+ (R05692, EC 1.1.1.271). Catalysed by GDP-L-fucose synthase: Plut_1864.

Further reactions:
D-Fructose => D-Fructose 6-phosphate. ATP + D-Fructose <=> ADP + D-Fructose 6-phosphate (R00760, EC 2.7.1.4). Catalysed by fructokinase: Plut_2127.
D-Fructose 6-phosphate => D-Fructose 1,6-bisphosphate. ATP + D-Fructose 6-phosphate <=> ADP + D-Fructose 1,6-bisphosphate (R00756, EC 2.7.1.11). Catalysed by 6-phosphofructokinase 1: Plut_1600, Plut_2022.
D-Fructose 1,6-bisphosphate => D-Fructose 6-phosphate. D-Fructose 1,6-bisphosphate + H2O <=> D-Fructose 6-phosphate + Orthophosphate (R00762, EC 3.1.3.11). Catalysed by fructose-1,6-bisphosphatase I: Plut_0461.
D-Fructose 1,6-bisphosphate <=> D-Glyceraldehyde 3-phosphate. D-Fructose 1,6-bisphosphate <=> Glycerone phosphate + D-Glyceraldehyde 3-phosphate (R01068, EC 4.1.2.13). Catalysed by fructose-bisphosphate aldolase, class I: Plut_0519; fructose-bisphosphate aldolase, class II: Plut_1021.
D-Glyceraldehyde 3-phosphate <=> Glycerone phosphate (R01015, EC 5.3.1.1). Catalysed by triosephosphate isomerase (TIM): Plut_1464.
D-Fructose 1-phosphate <=> Glycerone phosphate + D-Glyceraldehyde (R02568, EC 4.1.2.13). Catalysed by fructose-bisphosphate aldolase, class I: Plut_0519; fructose-bisphosphate aldolase, class II: Plut_1021.
D-Fructose => D-Fructose 1-phosphate. Protein N(pi)-phospho-L-histidine + D-Fructose <=> Protein histidine + D-Fructose 1-phosphate (R03232, EC 2.7.1.202). Catalysed by fructose PTS system EIIA component: Plut_1787.
D-Allose 6-phosphate <=> D-Allulose 6-phosphate (R09030, EC 5.3.1.6). Catalysed by ribose 5-phosphate isomerase B: Plut_1017.

The pathway described above: Fructose and mannose metabolism - Pelodictyon luteolum
KEGG pathway plt00051
Class: Metabolism > Carbohydrate metabolism

Modules complete in this genome:
GDP-L-Fuc biosynthesis, GDP-Man => GDP-L-Fuc (M01016)
GDP-Man biosynthesis, Fru-6P => GDP-Man (M01000)
